L-valine biosynthesis in Bremerella alba

Class: Amino-acid biosynthesis. Proteins placed by automatic annotation (unreviewed entries).

Sub-pathway: L-valine from pyruvate
Step 1 of 4: acetolactate synthase (EC 2.2.1.6). Genes: ilvH (HOV93_06050, A0A7V8V274), ilvB (HOV93_48310, A0A7V8VA00)
  2 pyruvate + H(+) = (2S)-2-acetolactate + CO2 [RHEA:25249]
Step 2 of 4: ketol-acid reductoisomerase (NADP(+)) (EC 1.1.1.86); ketol-acid reductoisomerase [NAD(P)(+)] (EC 1.1.1.383). Genes: ilvC (HOV93_06040, A0A7V8V1Y4)
  (2R)-2,3-dihydroxy-3-methylbutanoate + NADP(+) = (2S)-2-acetolactate + NADPH + H(+) [RHEA:22068]
  (2R,3R)-2,3-dihydroxy-3-methylpentanoate + NADP(+) = (S)-2-ethyl-2-hydroxy-3-oxobutanoate + NADPH + H(+) [RHEA:13493]
Step 3 of 4: dihydroxy-acid dehydratase (EC 4.2.1.9). Genes: ilvD_1 (HOV93_29480, A0A7V9A7Z3)
  (2R)-2,3-dihydroxy-3-methylbutanoate = 3-methyl-2-oxobutanoate + H2O [RHEA:24809]
  (2R,3R)-2,3-dihydroxy-3-methylpentanoate = (S)-3-methyl-2-oxopentanoate + H2O [RHEA:27694]
Step 4 of 4: branched-chain-amino-acid transaminase (EC 2.6.1.42). Genes: ilvE (HOV93_44280, A0A7V9A998)
  L-leucine + 2-oxoglutarate = 4-methyl-2-oxopentanoate + L-glutamate [RHEA:18321]
  L-valine + 2-oxoglutarate = 3-methyl-2-oxobutanoate + L-glutamate [RHEA:24813]
  L-isoleucine + 2-oxoglutarate = (S)-3-methyl-2-oxopentanoate + L-glutamate [RHEA:24801]
